A KEGG organism pathway
Organism: Sphingomonas sp. KC8 (Prokaryotes > Bacteria > Alphaproteobacteria > Sphingomonas)
The steps and any description are KEGG's general ones. This genome's genes are matched to them by orthology.

Genes
- KC8_01340: Orn/DAP/Arg decarboxylase 2 [K01581; EC 4.1.1.17]
- KC8_07770: ubiquinol-cytochrome c reductase iron-sulfur subunit [K00411; EC 7.1.1.8]

This pathway is Efferocytosis - Sphingomonas sp. KC8.
KEGG pathway spkc04148
Class: Cellular Processes > Transport and catabolism
